Organism: Verrucosispora sioxanthis. Proteins placed by automatic annotation (unreviewed entries).

Sub-pathway: FAD from FMN
Step 1 of 1: FAD synthase (EC 2.7.7.2); riboflavin kinase (EC 2.7.1.26). Genes: ENC19_03455 (A0A6M1L2K7)
  FMN + ATP + H(+) = FAD + diphosphate [RHEA:17237]
  riboflavin + ATP = FMN + ADP + H(+) [RHEA:14357]

Pathway: FAD biosynthesis (cofactor biosynthesis) in Verrucosispora sioxanthis.
